Formaldehyde assimilation via RuMP pathway in Anaerofustis stercorihominis DSM 17244

Class: One-carbon metabolism. Proteins placed by automatic annotation (unreviewed entries).

Sub-pathway: D-fructose 6-phosphate from D-ribulose 5-phosphate and formaldehyde
Step 1 of 2: 3-hexulose-6-phosphate synthase (EC 4.1.2.43). Genes: hxlA (ANASTE_00798, B1C7U4)
  D-ribulose 5-phosphate + formaldehyde = D-arabino-hex-3-ulose 6-phosphate [RHEA:25201]
